Organism: Tarenaya hassleriana
Source: MapMan bin assignment (PLAZA 5.0)

Small component SAE1 (1):
THA.LOC104806080

Large component SAE2 (1):
THA.LOC104807752

MapMan bin: Protein homeostasis > ubiquitin-proteasome system > ubiquitin-fold protein conjugation > SUMO conjugation (sumoylation) > SUMO activating E1 heterodimer
Identifier: 19.2.2.2.2
Parent bin: Protein homeostasis > ubiquitin-proteasome system > ubiquitin-fold protein conjugation > SUMO conjugation (sumoylation)
Child terms with annotated genes: Protein homeostasis > ubiquitin-proteasome system > ubiquitin-fold protein conjugation > SUMO conjugation (sumoylation) > SUMO activating E1 heterodimer > small component SAE1 (1); Protein homeostasis > ubiquitin-proteasome system > ubiquitin-fold protein conjugation > SUMO conjugation (sumoylation) > SUMO activating E1 heterodimer > large component SAE2 (1)
